methylglyoxal degradation I

Organism: Zea mays CML103
Source: MaizeGDB_E2P2_CML103 E2P2 pathway table (computationally predicted pathway/genome database)

Identifier: PWY-5386
Pathway class: Methylglyoxal Detoxification
Linked pathways: pyruvate -> pyruvate decarboxylation to acetyl CoA; methylglyoxal -> L-threonine degradation III (to methylglyoxal)
Evidence in the reference record: experimental

Summary (from the reference record of this pathway):
General Information: The glyoxalase system consists of two enzymes, lactoylglutathione lyase (glyoxalase I, EC 4.4.1.5) and hydroxyacylglutathione hydrolase (glyoxalase II, EC 3.1.2.6) that act coordinately to convert a variety of α-keto aldehydes into hydroxyacids in the presence of glutathione. Glyoxalase I, a Zn(II) or Ni(II) metalloprotein, is capable of forming (2-hydroxyacyl)-glutathione from a variety of α-ketoaldehydes in the presence of glutathione. These glutathione thiolesters are then hydrolyzed by glyoxalase II to form free hydroxyacids and simultaneously regenerate glutathione. The glyoxalase system has been found in all organisms studied to date; however, its exact role in the cell has still not been clearly defined. Although glyoxalase I and II can utilize a number of 2-oxoaldehydes, the primary physiological substrate of the glyoxalase system appears to be methylglyoxal (MG), a cytotoxic compound formed primarily as a byproduct of carbohydrate and lipid metabolism [PMID 2021650, 7213621, 8805566]. MG is both mutagenic and cytotoxic: it reacts with DNA to form modified guanylate residues and interstrand crosslinks; MG also reacts with proteins to form glycosylamine derivatives of arginine and lysine and hemithioacetals with cysteines. Therefore it has been postulated that one of the main roles of the glyoxalase system is the glutathione-based detoxification of MG.

Steps:
1. methylglyoxal + glutathione => (R)-S-lactoylglutathione (EC 4.4.1.5; GLYOXI-RXN)
   enzyme: lactoylglutathione lyase, encoded by Zm00021ab033300, Zm00021ab053110, Zm00021ab066950, Zm00021ab086650, Zm00021ab194840, Zm00021ab240280, Zm00021ab288810, Zm00021ab421120, Zm00021ab421260
   follows step 2
2. (R)-S-lactoylglutathione + H2O => H+ + glutathione + (R)-lactate (EC 3.1.2.6; GLYOXII-RXN)
   enzyme: hydroxyacylglutathione hydrolase, encoded by Zm00021ab015820, Zm00021ab103250, Zm00021ab324310
3. a ubiquinone + (R)-lactate [in] => a ubiquinol + pyruvate [in] (EC 1.1.5.12; DLACTDEHYDROGFAD-RXN; location: inner membrane (sensu Gram-negative Bacteria))
   enzyme: D-lactate dehydrogenase (quinone), encoded by Zm00021ab117680

Genes (13): Zm00021ab033300, Zm00021ab053110, Zm00021ab066950, Zm00021ab086650, Zm00021ab194840, Zm00021ab240280, Zm00021ab288810, Zm00021ab421120, Zm00021ab421260, Zm00021ab015820, Zm00021ab103250, Zm00021ab324310, Zm00021ab117680
